N-acetylmuramate degradation in Flavobacterium cellulosilyticum

Class: Amino-sugar metabolism. Proteins placed by automatic annotation (unreviewed entries).

Member: N-acetylmuramic acid 6-phosphate etherase (EC 4.2.1.126). Genes: murQ (E0F76_17610, A0A4R5C379)
  N-acetyl-D-muramate 6-phosphate + H2O = N-acetyl-D-glucosamine 6-phosphate + (R)-lactate [RHEA:26410]
